Pathway: Fatty acid biosynthesis - Rhodococcus sp. 008
KEGG pathway rhod00061
Organism: Rhodococcus sp. 008 (Prokaryotes > Bacteria > Actinomycetota > Rhodococcus)
The steps and any description are KEGG's general ones. This genome's genes are matched to them by orthology.
Class: Metabolism > Lipid metabolism

Fatty acid biosynthesis, elongation (module M00083, complete in this genome):
1. Acetyl-[acyl-carrier protein] + Malonyl-[acyl-carrier protein] => Acetoacetyl-[acp]. Acetyl-[acyl-carrier protein] + Malonyl-[acyl-carrier protein] <=> Acetoacetyl-[acp] + CO2 + Acyl-carrier protein (R04355, EC 2.3.1.-). Catalysed by fatty acid synthase, bacteria type: AOT96_29825.
2. Acetoacetyl-[acp] <=> (3R)-3-Hydroxybutanoyl-[acyl-carrier protein]. (3R)-3-Hydroxybutanoyl-[acyl-carrier protein] + NADP+ <=> Acetoacetyl-[acp] + NADPH + H+ (R04533, EC 1.1.1.100, 2.3.1.-). Catalysed by 3-oxoacyl-[acyl-carrier protein] reductase: AOT96_04045, AOT96_04425, AOT96_04815, AOT96_06080, AOT96_06225, AOT96_07450, AOT96_07620, AOT96_11025, fabG (AOT96_15925), fabG (AOT96_28715), AOT96_33370; fatty acid synthase, bacteria type: AOT96_29825.
3. (3R)-3-Hydroxybutanoyl-[acyl-carrier protein] <=> But-2-enoyl-[acyl-carrier protein]. (3R)-3-Hydroxybutanoyl-[acyl-carrier protein] <=> But-2-enoyl-[acyl-carrier protein] + H2O (R04428, EC 2.3.1.-). Catalysed by fatty acid synthase, bacteria type: AOT96_29825.
4. But-2-enoyl-[acyl-carrier protein] <=> Butyryl-[acp]. Butyryl-[acp] + NAD+ <=> But-2-enoyl-[acyl-carrier protein] + NADH + H+ (R04429, EC 2.3.1.-). Catalysed by fatty acid synthase, bacteria type: AOT96_29825.
5. Butyryl-[acp] + Malonyl-[acyl-carrier protein] => 3-Oxohexanoyl-[acp]. Butyryl-[acp] + Malonyl-[acyl-carrier protein] <=> 3-Oxohexanoyl-[acp] + CO2 + Acyl-carrier protein (R04952, EC 2.3.1.-). Catalysed by fatty acid synthase, bacteria type: AOT96_29825.
6. 3-Oxohexanoyl-[acp] <=> (3R)-3-Hydroxyhexanoyl-[acyl-carrier protein]. (3R)-3-Hydroxyhexanoyl-[acyl-carrier protein] + NADP+ <=> 3-Oxohexanoyl-[acp] + NADPH + H+ (R04953, EC 1.1.1.100, 2.3.1.-). Catalysed by 3-oxoacyl-[acyl-carrier protein] reductase: AOT96_04045, AOT96_04425, AOT96_04815, AOT96_06080, AOT96_06225, AOT96_07450, AOT96_07620, AOT96_11025, fabG, AOT96_33370; fatty acid synthase, bacteria type: AOT96_29825.
7. (3R)-3-Hydroxyhexanoyl-[acyl-carrier protein] <=> trans-Hex-2-enoyl-[acp]. (3R)-3-Hydroxyhexanoyl-[acyl-carrier protein] <=> trans-Hex-2-enoyl-[acp] + H2O (R04954, EC 2.3.1.-). Catalysed by fatty acid synthase, bacteria type: AOT96_29825.
8. trans-Hex-2-enoyl-[acp] <=> Hexanoyl-[acp]. Hexanoyl-[acp] + NAD+ <=> trans-Hex-2-enoyl-[acp] + NADH + H+ (R04955, EC 2.3.1.-). Catalysed by fatty acid synthase, bacteria type: AOT96_29825.
9. Hexanoyl-[acp] + Malonyl-[acyl-carrier protein] => 3-Oxooctanoyl-[acp]. Hexanoyl-[acp] + Malonyl-[acyl-carrier protein] <=> 3-Oxooctanoyl-[acp] + CO2 + Acyl-carrier protein (R04957, EC 2.3.1.-). Catalysed by fatty acid synthase, bacteria type: AOT96_29825.
10. 3-Oxooctanoyl-[acp] <=> (3R)-3-Hydroxyoctanoyl-[acyl-carrier protein]. (3R)-3-Hydroxyoctanoyl-[acyl-carrier protein] + NADP+ <=> 3-Oxooctanoyl-[acp] + NADPH + H+ (R04536, EC 1.1.1.100, 2.3.1.-). Catalysed by 3-oxoacyl-[acyl-carrier protein] reductase: AOT96_04045, AOT96_04425, AOT96_04815, AOT96_06080, AOT96_06225, AOT96_07450, AOT96_07620, AOT96_11025, fabG, AOT96_33370; fatty acid synthase, bacteria type: AOT96_29825.
11. (3R)-3-Hydroxyoctanoyl-[acyl-carrier protein] <=> trans-Oct-2-enoyl-[acp]. (3R)-3-Hydroxyoctanoyl-[acyl-carrier protein] <=> trans-Oct-2-enoyl-[acp] + H2O (R04537, EC 2.3.1.-). Catalysed by fatty acid synthase, bacteria type: AOT96_29825.
12. trans-Oct-2-enoyl-[acp] <=> Octanoyl-[acp]. Octanoyl-[acp] + NAD+ <=> trans-Oct-2-enoyl-[acp] + NADH + H+ (R04958, EC 2.3.1.-). Catalysed by fatty acid synthase, bacteria type: AOT96_29825.
13. Octanoyl-[acp] + Malonyl-[acyl-carrier protein] => 3-Oxodecanoyl-[acp]. Octanoyl-[acp] + Malonyl-[acyl-carrier protein] <=> 3-Oxodecanoyl-[acp] + CO2 + Acyl-carrier protein (R04960, EC 2.3.1.-). Catalysed by fatty acid synthase, bacteria type: AOT96_29825.
14. 3-Oxodecanoyl-[acp] <=> (3R)-3-Hydroxydecanoyl-[acyl-carrier protein]. (3R)-3-Hydroxydecanoyl-[acyl-carrier protein] + NADP+ <=> 3-Oxodecanoyl-[acp] + NADPH (R04534, EC 1.1.1.100, 2.3.1.-). Catalysed by 3-oxoacyl-[acyl-carrier protein] reductase: AOT96_04045, AOT96_04425, AOT96_04815, AOT96_06080, AOT96_06225, AOT96_07450, AOT96_07620, AOT96_11025, fabG, AOT96_33370; fatty acid synthase, bacteria type: AOT96_29825.
15. (3R)-3-Hydroxydecanoyl-[acyl-carrier protein] <=> trans-Dec-2-enoyl-[acp]. (3R)-3-Hydroxydecanoyl-[acyl-carrier protein] <=> trans-Dec-2-enoyl-[acp] + H2O (R04535, EC 2.3.1.-). Catalysed by fatty acid synthase, bacteria type: AOT96_29825.
16. trans-Dec-2-enoyl-[acp] <=> Decanoyl-[acp]. Decanoyl-[acp] + NAD+ <=> trans-Dec-2-enoyl-[acp] + NADH + H+ (R04961, EC 2.3.1.-). Catalysed by fatty acid synthase, bacteria type: AOT96_29825.
17. Decanoyl-[acp] + Malonyl-[acyl-carrier protein] => 3-Oxododecanoyl-[acp]. Decanoyl-[acp] + Malonyl-[acyl-carrier protein] <=> 3-Oxododecanoyl-[acp] + CO2 + Acyl-carrier protein (R04963, EC 2.3.1.-). Catalysed by fatty acid synthase, bacteria type: AOT96_29825.
18. 3-Oxododecanoyl-[acp] <=> (3R)-3-Hydroxydodecanoyl-[acyl-carrier protein]. (3R)-3-Hydroxydodecanoyl-[acyl-carrier protein] + NADP+ <=> 3-Oxododecanoyl-[acp] + NADPH + H+ (R04964, EC 1.1.1.100, 2.3.1.-). Catalysed by 3-oxoacyl-[acyl-carrier protein] reductase: AOT96_04045, AOT96_04425, AOT96_04815, AOT96_06080, AOT96_06225, AOT96_07450, AOT96_07620, AOT96_11025, fabG, AOT96_33370; fatty acid synthase, bacteria type: AOT96_29825.
19. (3R)-3-Hydroxydodecanoyl-[acyl-carrier protein] <=> trans-Dodec-2-enoyl-[acp]. (3R)-3-Hydroxydodecanoyl-[acyl-carrier protein] <=> trans-Dodec-2-enoyl-[acp] + H2O (R04965, EC 2.3.1.-). Catalysed by fatty acid synthase, bacteria type: AOT96_29825.
20. trans-Dodec-2-enoyl-[acp] <=> Dodecanoyl-[acyl-carrier protein]. Dodecanoyl-[acyl-carrier protein] + NAD+ <=> trans-Dodec-2-enoyl-[acp] + NADH + H+ (R04724, EC 2.3.1.-). Catalysed by fatty acid synthase, bacteria type: AOT96_29825.
21. Dodecanoyl-[acyl-carrier protein] + Malonyl-[acyl-carrier protein] => 3-Oxotetradecanoyl-[acp]. Dodecanoyl-[acyl-carrier protein] + Malonyl-[acyl-carrier protein] <=> 3-Oxotetradecanoyl-[acp] + CO2 + Acyl-carrier protein (R04726, EC 2.3.1.-). Catalysed by fatty acid synthase, bacteria type: AOT96_29825.
22. 3-Oxotetradecanoyl-[acp] <=> (3R)-3-Hydroxytetradecanoyl-[acyl-carrier protein]. (3R)-3-Hydroxytetradecanoyl-[acyl-carrier protein] + NADP+ <=> 3-Oxotetradecanoyl-[acp] + NADPH + H+ (R04566, EC 1.1.1.100, 2.3.1.-). Catalysed by 3-oxoacyl-[acyl-carrier protein] reductase: AOT96_04045, AOT96_04425, AOT96_04815, AOT96_06080, AOT96_06225, AOT96_07450, AOT96_07620, AOT96_11025, fabG, AOT96_33370; fatty acid synthase, bacteria type: AOT96_29825.
23. (3R)-3-Hydroxytetradecanoyl-[acyl-carrier protein] <=> trans-Tetradec-2-enoyl-[acp]. (3R)-3-Hydroxytetradecanoyl-[acyl-carrier protein] <=> trans-Tetradec-2-enoyl-[acp] + H2O (R04568, EC 2.3.1.-). Catalysed by fatty acid synthase, bacteria type: AOT96_29825.
24. trans-Tetradec-2-enoyl-[acp] <=> Tetradecanoyl-[acp]. Tetradecanoyl-[acp] + NAD+ <=> trans-Tetradec-2-enoyl-[acp] + NADH + H+ (R04966, EC 2.3.1.-). Catalysed by fatty acid synthase, bacteria type: AOT96_29825.
25. Tetradecanoyl-[acp] + Malonyl-[acyl-carrier protein] => 3-Oxohexadecanoyl-[acp]. Tetradecanoyl-[acp] + Malonyl-[acyl-carrier protein] <=> 3-Oxohexadecanoyl-[acp] + CO2 + Acyl-carrier protein (R04968, EC 2.3.1.-). Catalysed by fatty acid synthase, bacteria type: AOT96_29825.
26. 3-Oxohexadecanoyl-[acp] <=> (3R)-3-Hydroxypalmitoyl-[acyl-carrier protein]. (3R)-3-Hydroxypalmitoyl-[acyl-carrier protein] + NADP+ <=> 3-Oxohexadecanoyl-[acp] + NADPH + H+ (R04543, EC 1.1.1.100, 2.3.1.-). Catalysed by 3-oxoacyl-[acyl-carrier protein] reductase: AOT96_04045, AOT96_04425, AOT96_04815, AOT96_06080, AOT96_06225, AOT96_07450, AOT96_07620, AOT96_11025, fabG, AOT96_33370; fatty acid synthase, bacteria type: AOT96_29825.
27. (3R)-3-Hydroxypalmitoyl-[acyl-carrier protein] <=> trans-Hexadec-2-enoyl-[acp]. (3R)-3-Hydroxypalmitoyl-[acyl-carrier protein] <=> trans-Hexadec-2-enoyl-[acp] + H2O (R04544, EC 2.3.1.-). Catalysed by fatty acid synthase, bacteria type: AOT96_29825.
28. trans-Hexadec-2-enoyl-[acp] <=> Hexadecanoyl-[acp]. Hexadecanoyl-[acp] + NAD+ <=> trans-Hexadec-2-enoyl-[acp] + NADH + H+ (R04969, EC 2.3.1.-). Catalysed by fatty acid synthase, bacteria type: AOT96_29825.

Fatty acid biosynthesis, initiation (module M00082, complete in this genome):
1. Acetyl-CoA <=> Malonyl-CoA. ATP + Acetyl-CoA + HCO3- <=> ADP + Orthophosphate + Malonyl-CoA (R00742, EC 6.4.1.2). Catalysed by acetyl-CoA carboxylase biotin carboxyl carrier protein: AOT96_21300; acetyl-CoA/propionyl-CoA/long-chain acyl-CoA carboxylase, biotin carboxylase, biotin carboxyl carrier protein: AOT96_16575, AOT96_20970; acetyl-CoA/propionyl-CoA carboxylase carboxyl transferase subunit: AOT96_28430.
2. Malonyl-CoA => Malonyl-[acyl-carrier protein]. Malonyl-CoA + Acyl-carrier protein <=> CoA + Malonyl-[acyl-carrier protein] (R01626, EC 2.3.1.39, 2.3.1.-). Catalysed by [acyl-carrier-protein] S-malonyltransferase: AOT96_28415; fatty acid synthase, bacteria type: AOT96_29825.
3. From the substrate of step 1: Acetyl-CoA => Acetyl-[acyl-carrier protein]. Acetyl-CoA + Acyl-carrier protein <=> CoA + Acetyl-[acyl-carrier protein] (R01624, EC 2.3.1.-). Catalysed by fatty acid synthase, bacteria type: AOT96_29825.
4. Acetyl-[acyl-carrier protein] + Malonyl-[acyl-carrier protein] => Acetoacetyl-[acp]. Reaction R04355 (AOT96_29825), as in step 1 of module M00083.

Further reactions:
  Hexadecanoic acid => Palmitoyl-CoA. ATP + Hexadecanoic acid + CoA <=> AMP + Palmitoyl-CoA + Diphosphate (R01280, EC 6.2.1.3). Catalysed by long-chain-fatty-acid---CoA ligase: AOT96_00360, AOT96_00670, AOT96_06010, AOT96_07660, AOT96_07685, AOT96_08090, AOT96_10975, AOT96_11205, AOT96_12585, AOT96_27915, AOT96_32250.
  3-Oxoacyl-[acyl-carrier protein] <=> (3R)-3-Hydroxyacyl-[acyl-carrier protein]. (3R)-3-Hydroxyacyl-[acyl-carrier protein] + NADP+ <=> 3-Oxoacyl-[acyl-carrier protein] + NADPH + H+ (R02767, EC 1.1.1.100). Catalysed by 3-oxoacyl-[acyl-carrier protein] reductase: AOT96_04045, AOT96_04425, AOT96_04815, AOT96_06080, AOT96_06225, AOT96_07450, AOT96_07620, AOT96_11025, fabG, AOT96_33370.
  Hexadecanoyl-[acp] + Malonyl-[acyl-carrier protein] => 3-Oxostearoyl-[acp]. Hexadecanoyl-[acp] + Malonyl-[acyl-carrier protein] <=> 3-Oxostearoyl-[acp] + Acyl-carrier protein + CO2 (R07762, EC 2.3.1.-). Catalysed by fatty acid synthase, bacteria type: AOT96_29825.
  3-Oxostearoyl-[acp] <=> (3R)-3-Hydroxyoctadecanoyl-[acyl-carrier protein]. 3-Oxostearoyl-[acp] + NADPH + H+ <=> (3R)-3-Hydroxyoctadecanoyl-[acyl-carrier protein] + NADP+ (R07763, EC 1.1.1.100, 2.3.1.-). Catalysed by 3-oxoacyl-[acyl-carrier protein] reductase: AOT96_04045, AOT96_04425, AOT96_04815, AOT96_06080, AOT96_06225, AOT96_07450, AOT96_07620, AOT96_11025, fabG, AOT96_33370; fatty acid synthase, bacteria type: AOT96_29825.
  (3R)-3-Hydroxyoctadecanoyl-[acyl-carrier protein] <=> (2E)-Octadecenoyl-[acp]. (3R)-3-Hydroxyoctadecanoyl-[acyl-carrier protein] <=> (2E)-Octadecenoyl-[acp] + H2O (R07764, EC 2.3.1.-). Catalysed by fatty acid synthase, bacteria type: AOT96_29825.
  (2E)-Octadecenoyl-[acp] <=> Octadecanoyl-[acyl-carrier protein]. (2E)-Octadecenoyl-[acp] + NADH + H+ <=> Octadecanoyl-[acyl-carrier protein] + NAD+ (R07765, EC 2.3.1.-). Catalysed by fatty acid synthase, bacteria type: AOT96_29825.
  Octadecanoyl-[acyl-carrier protein] => Oleoyl-[acyl-carrier protein]. Octadecanoyl-[acyl-carrier protein] + 2 Reduced ferredoxin + Oxygen + 2 H+ <=> Oleoyl-[acyl-carrier protein] + 2 Oxidized ferredoxin + 2 H2O (R03370, EC 1.14.19.2). Catalysed by acyl-[acyl-carrier protein] desaturase: AOT96_04175.
  Hexadecanoyl-[acp] => Hexadecenoyl-[acyl-carrier protein]. Hexadecanoyl-[acp] + 2 Reduced ferredoxin + Oxygen + 2 H+ <=> Hexadecenoyl-[acyl-carrier protein] + 2 Oxidized ferredoxin + 2 H2O (R08161, EC 1.14.19.2). Catalysed by acyl-[acyl-carrier protein] desaturase: AOT96_04175.
  Hexadecanoyl-[acp] => Palmitoyl-CoA. Hexadecanoyl-[acp] + CoA <=> Palmitoyl-CoA + Acyl-carrier protein (R10700, EC 2.3.1.-). Catalysed by fatty acid synthase, bacteria type: AOT96_29825.
  Long-chain fatty acid => Long-chain acyl-CoA. ATP + Long-chain fatty acid + CoA <=> AMP + Diphosphate + Long-chain acyl-CoA (R00390, EC 6.2.1.3). Catalysed by long-chain-fatty-acid---CoA ligase: AOT96_00360, AOT96_00670, AOT96_06010, AOT96_07660, AOT96_07685, AOT96_08090, AOT96_10975, AOT96_11205, AOT96_12585, AOT96_27915, AOT96_32250.
  Malonyl-CoA + Acetyl-CoA => Long-chain acyl-CoA. Acetyl-CoA + n Malonyl-CoA + n NADPH + n NADH + 2n H+ <=> Long-chain acyl-CoA + n CoA + n CO2 + n NADP+ + n NAD+ + n H2O (R12328, EC 2.3.1.-). Catalysed by fatty acid synthase, bacteria type: AOT96_29825.

Other genes on the map:
  AOT96_28420: acyl carrier protein [K02078]
  AOT96_30845: acyl carrier protein [K02078]
  AOT96_14820: short chain dehydrogenase [K28220; EC 1.1.-.-]
  AOT96_29590: short chain dehydrogenase [K28220; EC 1.1.-.-]

Modules complete in this genome:
  beta-Oxidation, acyl-CoA synthesis (M00086)
  Fatty acid biosynthesis, initiation (M00082)
  Fatty acid biosynthesis, elongation (M00083)
